A KEGG organism pathway
Organism: Salinimonas marina (Prokaryotes > Bacteria > other Gammaproteobacteria > Salinimonas)
Genes are placed on KEGG's reference pathway by orthology. The organism may not use every step.
Only part of this genome's gene assignments is listed here.

[Reaction sequence 1]
1. GDP-mannose => GDP-4-dehydro-6-deoxy-D-mannose. GDP-mannose <=> GDP-4-dehydro-6-deoxy-D-mannose + H2O (R00888, EC 4.2.1.47). Catalysed by GDPmannose 4,6-dehydratase: gmd (IT774_01840).
2. GDP-4-dehydro-6-deoxy-D-mannose => GDP-L-fucose. GDP-L-fucose + NADP+ <=> GDP-4-dehydro-6-deoxy-D-mannose + NADPH + H+ (R05692, EC 1.1.1.271). Catalysed by GDP-L-fucose synthase: IT774_01845, IT774_13465.

[Further reactions]
D-Mannose 1-phosphate => GDP-mannose. GTP + D-Mannose 1-phosphate <=> Diphosphate + GDP-mannose (R00885, EC 2.7.7.13). Catalysed by mannose-1-phosphate guanylyltransferase: IT774_08685.
D-Fructose => D-Fructose 6-phosphate. ATP + D-Fructose <=> ADP + D-Fructose 6-phosphate (R00760, EC 2.7.1.4). Catalysed by fructokinase: IT774_02590.
D-Fructose 6-phosphate => D-Fructose 1,6-bisphosphate. ATP + D-Fructose 6-phosphate <=> ADP + D-Fructose 1,6-bisphosphate (R00756, EC 2.7.1.11). Catalysed by 6-phosphofructokinase 1: IT774_08405.
D-Fructose 1,6-bisphosphate <=> D-Glyceraldehyde 3-phosphate. D-Fructose 1,6-bisphosphate <=> Glycerone phosphate + D-Glyceraldehyde 3-phosphate (R01068, EC 4.1.2.13). Catalysed by fructose-bisphosphate aldolase, class I: IT774_13400.
D-Glyceraldehyde 3-phosphate <=> Glycerone phosphate (R01015, EC 5.3.1.1). Catalysed by triosephosphate isomerase (TIM): IT774_08895.
D-Fructose 1-phosphate <=> Glycerone phosphate + D-Glyceraldehyde (R02568, EC 4.1.2.13). Catalysed by fructose-bisphosphate aldolase, class I: IT774_13400.
2-(alpha-D-Mannosyl)-3-phosphoglycerate => 2-O-(alpha-D-Mannosyl)-D-glycerate. 2-(alpha-D-Mannosyl)-3-phosphoglycerate + H2O <=> 2-O-(alpha-D-Mannosyl)-D-glycerate + Orthophosphate (R05790, EC 3.1.3.70). Catalysed by mannosyl-3-phosphoglycerate phosphatase: IT774_09025.
Mannitol <=> D-Fructose. Mannitol + NAD+ <=> D-Fructose + NADH + H+ (R00868, EC 1.1.1.67). Catalysed by mannitol 2-dehydrogenase: IT774_15285.

Name of this pathway: Fructose and mannose metabolism - Salinimonas marina
KEGG pathway smaa00051
Class: Metabolism > Carbohydrate metabolism

[Modules complete in this genome]
GDP-L-Fuc biosynthesis, GDP-Man => GDP-L-Fuc (M01016)
